Cellular respiration > oxidative phosphorylation > ATP synthase complex > peripheral MF1 subcomplex
Eragrostis curvula, MapMan bin assignment (PLAZA 5.0)

Identifier: 2.4.6.2
Parent bin: Cellular respiration > oxidative phosphorylation > ATP synthase complex
Child terms with annotated genes: Cellular respiration > oxidative phosphorylation > ATP synthase complex > peripheral MF1 subcomplex > subunit beta (5); Cellular respiration > oxidative phosphorylation > ATP synthase complex > peripheral MF1 subcomplex > subunit gamma (1); Cellular respiration > oxidative phosphorylation > ATP synthase complex > peripheral MF1 subcomplex > subunit delta/OSCP (3); Cellular respiration > oxidative phosphorylation > ATP synthase complex > peripheral MF1 subcomplex > subunit delta_ (1); Cellular respiration > oxidative phosphorylation > ATP synthase complex > peripheral MF1 subcomplex > subunit epsilon (3)

Cellular respiration > oxidative phosphorylation > ATP synthase complex > peripheral MF1 subcomplex > subunit beta (5):
EJB05_17384 EJB05_31877 EJB05_36544 EJB05_55779 EJB05_55885

Cellular respiration > oxidative phosphorylation > ATP synthase complex > peripheral MF1 subcomplex > subunit gamma (1):
EJB05_22369

Cellular respiration > oxidative phosphorylation > ATP synthase complex > peripheral MF1 subcomplex > subunit delta/OSCP (3):
EJB05_14658, EJB05_14662, EJB05_19705

Cellular respiration > oxidative phosphorylation > ATP synthase complex > peripheral MF1 subcomplex > subunit delta_ (1):
EJB05_12468

Cellular respiration > oxidative phosphorylation > ATP synthase complex > peripheral MF1 subcomplex > subunit epsilon (3):
EJB05_08559, EJB05_53357, EJB05_14062
